Methane metabolism in unclassified Clostridiales 2 (metagenomic species pangenome msp_1487)
Subsystem of Gut microbiome atlas model msp_1487, a genome-scale metabolic model of unclassified Clostridiales 2 (metagenomic species pangenome msp_1487). It holds 3 reactions.
The model file names no subsystems; reactions are grouped by the subsystem or pathway that their identifiers have in BiGG, VMH, KEGG or MetaCyc, so a group may be only a fragment of its pathway.

1. ATP:D-fructose-6-phosphate 1-phosphotransferase (rxn00545), EC 2.7.1.11
   ATP + D-fructose-6-phosphate => ADP + D-fructose-1,6-bisphosphate  (cytosol)

2. D-Fructose-1,6-bisphosphate 1-phosphohydrolase (rxn00549), EC 3.1.3.11
   H2O + D-fructose-1,6-bisphosphate => Phosphate + H+ + D-fructose-6-phosphate  (cytosol)

3. D-Fructose-1,6-bisphosphate D-glyceraldehyde-3-phosphate-lyase (rxn00786), EC 4.1.2.13
   D-fructose-1,6-bisphosphate <=> Glycerone-phosphate + Glyceraldehyde3-phosphate  (cytosol)